Pathway: Lipoic acid metabolism - Alicyclobacillus dauci
KEGG pathway adau00785
Organism: Alicyclobacillus dauci (Prokaryotes > Bacteria > Bacilli > Alicyclobacillus)
Genes are placed on KEGG's reference pathway by orthology. The organism may not use every step.
Class: Metabolism > Metabolism of cofactors and vitamins

Pyruvate oxidation, pyruvate => acetyl-CoA (module M00307, complete in this genome):
1) Pyruvate + Thiamin diphosphate => 2-(alpha-Hydroxyethyl)thiamine diphosphate. Pyruvate + Thiamin diphosphate <=> 2-(alpha-Hydroxyethyl)thiamine diphosphate + CO2 (R00014, EC 1.2.4.1). Catalysed by pyruvate dehydrogenase E1 component subunit alpha: pdhA (NZD86_12665), pdhA (NZD86_20525); pyruvate dehydrogenase E1 component subunit beta: NZD86_12670, NZD86_20530.
2) 2-(alpha-Hydroxyethyl)thiamine diphosphate + Enzyme N6-(lipoyl)lysine <=> [Dihydrolipoyllysine-residue acetyltransferase] S-acetyldihydrolipoyllysine + Thiamin diphosphate (R03270, EC 1.2.4.1). Catalysed by pyruvate dehydrogenase E1 component subunit alpha: pdhA; pyruvate dehydrogenase E1 component subunit beta: NZD86_12670, NZD86_20530.
3) [Dihydrolipoyllysine-residue acetyltransferase] S-acetyldihydrolipoyllysine => Acetyl-CoA + Enzyme N6-(dihydrolipoyl)lysine. Acetyl-CoA + Enzyme N6-(dihydrolipoyl)lysine <=> CoA + [Dihydrolipoyllysine-residue acetyltransferase] S-acetyldihydrolipoyllysine (R02569, EC 2.3.1.12). Catalysed by pyruvate dehydrogenase E2 component (dihydrolipoyllysine-residue acetyltransferase): NZD86_12675, NZD86_20535.
Alternative to steps 1-3: Pyruvate => Acetyl-CoA. Pyruvate + CoA + NAD+ <=> Acetyl-CoA + CO2 + NADH + H+ (R00209, EC 1.2.1.104). Catalysed by pyruvate dehydrogenase E1 component subunit alpha: pdhA; pyruvate dehydrogenase E1 component subunit beta: NZD86_12670, NZD86_20530; dihydrolipoyl dehydrogenase: lpdA (NZD86_20540); pyruvate dehydrogenase E2 component (dihydrolipoyllysine-residue acetyltransferase): NZD86_12675, NZD86_20535.
4) Enzyme N6-(dihydrolipoyl)lysine <=> Enzyme N6-(lipoyl)lysine. Enzyme N6-(dihydrolipoyl)lysine + NAD+ <=> Enzyme N6-(lipoyl)lysine + NADH + H+ (R07618, EC 1.8.1.4). Catalysed by dihydrolipoyl dehydrogenase: lpdA.

Lipoic acid biosynthesis, plants and bacteria, octanoyl-ACP => dihydrolipoyl-E2/H (module M00881, complete in this genome):
1) Octanoyl-[acp] => [Lipoyl-carrier protein E2]-N6-octanoyl-L-lysine. Octanoyl-[acp] + Lipoyl-carrier protein E2 <=> [Lipoyl-carrier protein E2]-N6-octanoyl-L-lysine + Acyl-carrier protein (R12427, EC 2.3.1.181). Catalysed by lipoyl(octanoyl) transferase: lipB (NZD86_11485).
2) [Lipoyl-carrier protein E2]-N6-octanoyl-L-lysine => Enzyme N6-(dihydrolipoyl)lysine. [Lipoyl-carrier protein E2]-N6-octanoyl-L-lysine + [Fe-S] cluster scaffold protein carrying a [4Fe-4S]2+ cluster + 2 S-Adenosyl-L-methionine + 2 Reduced [2Fe-2S] ferredoxin + 8 H+ <=> Enzyme N6-(dihydrolipoyl)lysine + [Fe-S] cluster scaffold protein + 2 Hydrogen sulfide + 4 Fe2+ + 2 L-Methionine + 2 5'-Deoxyadenosine + 2 Oxidized [2Fe-2S] ferredoxin (R12423, EC 2.8.1.8). Catalysed by lipoyl synthase: lipA (NZD86_11480).
3) From the substrate of step 1: Octanoyl-[acp] => [Glycine cleavage system H]-N6-octanoyl-L-lysine. Octanoyl-[acp] + Glycine cleavage system H <=> [Glycine cleavage system H]-N6-octanoyl-L-lysine + Acyl-carrier protein (R12428, EC 2.3.1.181). Catalysed by lipoyl(octanoyl) transferase: lipB.
4) [Glycine cleavage system H]-N6-octanoyl-L-lysine => Dihydrolipoylprotein. [Glycine cleavage system H]-N6-octanoyl-L-lysine + [Fe-S] cluster scaffold protein carrying a [4Fe-4S]2+ cluster + 2 S-Adenosyl-L-methionine + 2 Reduced [2Fe-2S] ferredoxin + 8 H+ <=> Dihydrolipoylprotein + [Fe-S] cluster scaffold protein + 2 Hydrogen sulfide + 4 Fe2+ + 2 L-Methionine + 2 5'-Deoxyadenosine + 2 Oxidized [2Fe-2S] ferredoxin (R12424, EC 2.8.1.8). Catalysed by lipoyl synthase: lipA.

Glycine cleavage system (module M00621, complete in this genome):
1) Glycine + Lipoylprotein <=> [Protein]-S8-aminomethyldihydrolipoyllysine + CO2 (R03425, EC 1.4.4.2). Catalysed by glycine cleavage system P protein (glycine dehydrogenase) subunit 1: gcvPA (NZD86_11160); glycine cleavage system P protein (glycine dehydrogenase) subunit 2: gcvPB (NZD86_11165).
2) [Protein]-S8-aminomethyldihydrolipoyllysine + Tetrahydrofolate <=> Dihydrolipoylprotein + 5,10-Methylenetetrahydrofolate + Ammonia (R04125, EC 2.1.2.10). Catalysed by glycine cleavage system T protein (aminomethyltransferase): gcvT (NZD86_11155).
3) Dihydrolipoylprotein <=> Lipoylprotein. Dihydrolipoylprotein + NAD+ <=> Lipoylprotein + NADH + H+ (R03815, EC 1.8.1.4). Catalysed by dihydrolipoyl dehydrogenase: lpdA.
4) From the substrate of step 2: Glycine + Tetrahydrofolate => Ammonia + 5,10-Methylenetetrahydrofolate. Glycine + Tetrahydrofolate + NAD+ <=> 5,10-Methylenetetrahydrofolate + Ammonia + CO2 + NADH + H+ (R01221, EC 1.4.1.27). Catalysed by glycine cleavage system P protein (glycine dehydrogenase) subunit 1: gcvPA; glycine cleavage system P protein (glycine dehydrogenase) subunit 2: gcvPB; dihydrolipoyl dehydrogenase: lpdA; glycine cleavage system T protein (aminomethyltransferase): gcvT; glycine cleavage system H protein: gcvH (NZD86_12255).

Further reactions:
2-Oxoglutarate + Thiamin diphosphate => 3-Carboxy-1-hydroxypropyl-ThPP. 2-Oxoglutarate + Thiamin diphosphate <=> 3-Carboxy-1-hydroxypropyl-ThPP + CO2 (R00621, EC 1.2.4.2). Catalysed by 2-oxoglutarate dehydrogenase E1 component: NZD86_07815.
3-Carboxy-1-hydroxypropyl-ThPP + Enzyme N6-(lipoyl)lysine <=> [Dihydrolipoyllysine-residue succinyltransferase] S-succinyldihydrolipoyllysine + Thiamin diphosphate (R03316, EC 1.2.4.2). Catalysed by 2-oxoglutarate dehydrogenase E1 component: NZD86_07815.
[Dihydrolipoyllysine-residue succinyltransferase] S-glutaryldihydrolipoyllysine => Enzyme N6-(dihydrolipoyl)lysine + Glutaryl-CoA. Glutaryl-CoA + Enzyme N6-(dihydrolipoyl)lysine <=> CoA + [Dihydrolipoyllysine-residue succinyltransferase] S-glutaryldihydrolipoyllysine (R02571, EC 2.3.1.61). Catalysed by 2-oxoglutarate dehydrogenase E2 component (dihydrolipoamide succinyltransferase): odhB (NZD86_07820).
[Dihydrolipoyllysine-residue succinyltransferase] S-succinyldihydrolipoyllysine => Succinyl-CoA + Enzyme N6-(dihydrolipoyl)lysine. Succinyl-CoA + Enzyme N6-(dihydrolipoyl)lysine <=> CoA + [Dihydrolipoyllysine-residue succinyltransferase] S-succinyldihydrolipoyllysine (R02570, EC 2.3.1.61). Catalysed by 2-oxoglutarate dehydrogenase E2 component (dihydrolipoamide succinyltransferase): odhB.
(R)-Lipoate => Lipoyl-AMP. ATP + (R)-Lipoate <=> Diphosphate + Lipoyl-AMP (R07770, EC 6.3.1.20). Catalysed by lipoate---protein ligase: NZD86_10830.
Octanoic acid => [Lipoyl-carrier protein E2]-N6-octanoyl-L-lysine. ATP + Octanoic acid + Lipoyl-carrier protein E2 <=> [Lipoyl-carrier protein E2]-N6-octanoyl-L-lysine + AMP + Diphosphate (R12429, EC 6.3.1.20). Catalysed by lipoate---protein ligase: NZD86_10830.
(R)-Lipoate => Lipoylprotein. ATP + (R)-Lipoate + Glycine cleavage system H <=> Lipoylprotein + AMP + Diphosphate (R12433, EC 6.3.1.20). Catalysed by lipoate---protein ligase: NZD86_10830.
Dihydrolipoate => Dihydrolipoyl-AMP. ATP + Dihydrolipoate <=> Dihydrolipoyl-AMP + Diphosphate (R12434). Catalysed by lipoate---protein ligase: NZD86_10830.
(R)-Lipoate => Enzyme N6-(lipoyl)lysine. ATP + (R)-Lipoate + Lipoyl-carrier protein E2 <=> Enzyme N6-(lipoyl)lysine + AMP + Diphosphate (R12449, EC 6.3.1.20). Catalysed by lipoate---protein ligase: NZD86_10830.

Compounds on the reference map, across all species:
CO2; Ammonia; Pyruvate; Acetyl-CoA; 2-Oxoglutarate; Glycine; Thiamin diphosphate; Succinyl-CoA; Tetrahydrofolate; 3-Methyl-2-oxobutanoic acid; 5,10-Methylenetetrahydrofolate; 4-Methyl-2-oxopentanoate; 2-Oxoadipate; Glutaryl-CoA; 2-Methylpropanoyl-CoA; (S)-3-Methyl-2-oxopentanoic acid; [Protein]-S8-aminomethyldihydrolipoyllysine; Octanoyl-CoA; Lipoylprotein; Dihydrolipoate; 3-Methylbutanoyl-CoA; Dihydrolipoylprotein; 2-(alpha-Hydroxyethyl)thiamine diphosphate; 3-Carboxy-1-hydroxypropyl-ThPP; Octanoyl-[acp]; [Dihydrolipoyllysine-residue succinyltransferase] S-glutaryldihydrolipoyllysine; Octanoic acid; Enzyme N6-(lipoyl)lysine; Enzyme N6-(dihydrolipoyl)lysine; 3-Methyl-1-hydroxybutyl-ThPP; [Dihydrolipoyllysine-residue (2-methylpropanoyl)transferase] S-(3-methylbutanoyl)dihydrolipoyllysine; 2-Methyl-1-hydroxypropyl-ThPP; [Dihydrolipoyllysine-residue (2-methylpropanoyl)transferase] S-(2-methylpropanoyl)dihydrolipoyllysine; 2-Methyl-1-hydroxybutyl-ThPP; [Dihydrolipoyllysine-residue (2-methylpropanoyl)transferase] S-(2-methylbutanoyl)dihydrolipoyllysine; (S)-2-Methylbutanoyl-CoA; Lipoyl-AMP; (R)-Lipoate; [Dihydrolipoyllysine-residue succinyltransferase] S-succinyldihydrolipoyllysine; [Dihydrolipoyllysine-residue acetyltransferase] S-acetyldihydrolipoyllysine; [Glycine cleavage system H]-N6-octanoyl-L-lysine; [Lipoyl-carrier protein E2]-N6-octanoyl-L-lysine; Dihydrolipoyl-AMP; 4-Carboxy-1-hydroxybutyryl-ThPP

Modules complete in this genome:
Glycine cleavage system (M00621)
Pyruvate oxidation, pyruvate => acetyl-CoA (M00307)
Lipoic acid biosynthesis, plants and bacteria, octanoyl-ACP => dihydrolipoyl-E2/H (M00881)

Related pathways:
Citrate cycle (TCA cycle); Fatty acid biosynthesis; Glycine, serine and threonine metabolism; Valine, leucine and isoleucine degradation; Lysine degradation; Pyruvate metabolism
